Myo-inositol biosynthesis in Teladorsagia circumcincta

Class: Polyol metabolism. Proteins placed by automatic annotation (unreviewed entries).

Sub-pathway: myo-inositol from D-glucose 6-phosphate
Step 1 of 2: inositol-3-phosphate synthase (EC 5.5.1.4). Genes: TELCIR_11977 (A0A2G9U7Z4), TELCIR_09529 (A0A2G9UEJ7)
  D-glucose 6-phosphate = 1D-myo-inositol 3-phosphate [RHEA:10716]
